L-proline biosynthesis in Alteromonas genovensis

Class: Amino-acid biosynthesis. Proteins placed by automatic annotation (unreviewed entries).

Sub-pathway: L-glutamate 5-semialdehyde from L-glutamate
Step 1 of 2: glutamate 5-kinase (EC 2.7.2.11). Genes: proB (GTQ48_09440, A0A6N9TEZ7), proB (GTQ48_16365, A0A6N9TIW9)
  L-glutamate + ATP = L-glutamyl 5-phosphate + ADP [RHEA:14877]
Step 2 of 2: glutamate-5-semialdehyde dehydrogenase (EC 1.2.1.41). Genes: proA (GTQ48_09435, A0A6N9TJN3)
  L-glutamate 5-semialdehyde + phosphate + NADP(+) = L-glutamyl 5-phosphate + NADPH + H(+) [RHEA:19541]

Sub-pathway: L-proline from L-glutamate 5-semialdehyde
Step 1 of 1: pyrroline-5-carboxylate reductase (EC 1.5.1.2). Genes: proC (GTQ48_00865, A0A6N9T9V8)
  L-proline + NADP(+) = (S)-1-pyrroline-5-carboxylate + NADPH + 2 H(+) [RHEA:14109]
  L-proline + NAD(+) = (S)-1-pyrroline-5-carboxylate + NADH + 2 H(+) [RHEA:14105]
